Path2Models BMID000000140799: Selenocompound metabolism
Organism: Arabidopsis thaliana
12 reactions and 18 genes.
The model assigns no subsystems; reactions are grouped by the KEGG pathway of their KEGG reaction, so a group may be only a fragment of its pathway. Arrows are two-way because the pipeline did not curate directions.

1. Hydrogen selenide:NADP+ oxidoreductase (MNXR15372_i), EC 1.8.1.2, 1.8.1.9
   2 H(+) + 3 H2O + 3 NADP(+) + hydrogen selenide <-> 5 H(+) + selenous acid + 3 NADPH  (intracellular)
   Genes: NTRA [AT2G17420] or NTRC [AT2G41680] or NTRB [AT4G35460]

2. S-Adenosyl-L-methionine:L-methionine S-methyltransferase (MNXR10340_i), EC 2.1.1.12
   S-adenosyl-L-homocysteine + Se-methyl-Se-methionine <-> S-adenosyl-L-methionine + L-selenomethionine  (intracellular)
   Genes: MMT [AT5G49810]

3. Selenomethionine methanethiol-lyase (deaminating) (MNXR59707_i), EC 4.4.1.1, 4.4.1.11
   NH4(+) + 2-oxobutanoate + methylselenol <-> L-selenomethionine + H2O  (intracellular)
   Genes: MGL [AT1G64660]

4. Selenomethionine:tRNAMet ligase (AMP-forming) (MNXR59708_i), EC 6.1.1.10
   diphosphate(3-) + AMP + Sem-tRNA(Met) <-> L-selenomethionine + ATP + tRNA(Met)  (intracellular)
   Genes: OVA1 [AT3G55400] or AT4G13780

5. 5-methyltetrahydropteroyltri-L-glutamate:L-selenohomocysteine Se-methyltransferase (MNXR61122_i), EC 2.1.1.13, 2.1.1.14
   5 H(+) + L-selenomethionine + tetrahydropteroyltri-L-glutamate(4-) <-> 5 H(+) + selenohomocysteine + 5-methyltetrahydropteroyltri-L-glutamate(4-)  (intracellular)
   Genes: MS2 [AT3G03780] or ATMS1 [AT5G17920] or MS3 [AT5G20980]

6. Selenocystathionine L-homocysteine-lyase (deaminating) (MNXR15847_i), EC 4.4.1.8
   2 H(+) + NH4(+) + pyruvate + selenohomocysteine <-> 2 H(+) + L-selenocystathionine + H2O  (intracellular)
   Genes: CBL [AT3G57050]

7. O-phosphorylhomoserine:selenocysteine Se-(3-amino-3-carboxypropyl)transferase (MNXR15849_i), EC 2.5.1.-, 2.5.1.48
   H(+) + O-phosphonato-L-homoserine(2-) + L-selenocysteine zwitterion <-> H(+) + L-selenocystathionine + phosphate  (intracellular)
   Genes: AT1G33320 or MTO1 [AT3G01120]

8. O4-succinyl-L-homoserine:L-selenocysteine Se-(3-amino-3-carboxypropyl)transferase (MNXR11613_i), EC 2.5.1.48
   H(+) + L-selenocystathionine + succinate(2-) <-> L-selenocysteine zwitterion + O-succinyl-L-homoserinate(1-)  (intracellular)
   Genes: AT1G33320 or MTO1 [AT3G01120]

9. L-selenocysteine selenide-lyase (L-alanine-forming) (MNXR57189_i), EC 4.4.1.16
   H(+) + L-alanine zwitterion + an oxidized electron acceptor + hydrogen selenide <-> AH2 + L-selenocysteine zwitterion  (intracellular)
   Genes: CPNIFS [AT1G08490]

10. ATP:selenate adenylyltransferase (MNXR55908_i), EC 2.7.7.4
   2 H(+) + selenic acid + ATP <-> 2 H(+) + diphosphate(3-) + adenosine 5'-phosphoselenate  (intracellular)
   Genes: APS2 [AT1G19920] or APS1 [AT3G22890] or APS3 [AT4G14680] or APS4 [AT5G43780]

11. Se-methyl-L-selenocysteine methaneselenol-lyase (deaminating; pyruvate-forming) (MNXR61123_i), EC 4.4.1.16
   H2O + Se-methyl-L-selenocysteine zwitterion <-> NH4(+) + pyruvate + methylselenol  (intracellular)
   Genes: CPNIFS [AT1G08490]

12. methaneselenol:NADP+ oxidoreductase (MNXR61128_i), EC 1.8.1.9
   2 H2O + 2 NADP(+) + methylselenol <-> 2 H(+) + Methylselenic acid + 2 NADPH  (intracellular)
   Genes: NTRA [AT2G17420] or NTRC [AT2G41680] or NTRB [AT4G35460]